# Flagellar assembly - Anoxybacillus gonensis
KEGG pathway agn02040
Organism: Anoxybacillus gonensis (Prokaryotes > Bacteria > Bacilli > Anoxybacillus)
Genes are placed on KEGG's reference pathway by orthology. The organism may not use every step.
Only part of this genome's gene assignments is listed here.
Class: Cellular Processes > Cell motility

Genes:
  flgG (AFK25_05705): flagellar hook protein FlgE [K02390]
  flgK (AFK25_13245): flagellar hook-associated protein 1 [K02396]
  AFK25_13255: hypothetical protein [K02398]
  flhA (AFK25_05760): flagellar biosynthesis protein FlhA [K02400]
  AFK25_05805: RNA polymerase sigma factor SigD [K02405]
  AFK25_13220: flagellin [K02406]
  AFK25_05665: flagellar M-ring protein FliF [K02409]
  fliI (AFK25_05680): ATP synthase [K02412; EC 7.4.2.8]
  fliJ (AFK25_05685): flagellar protein FliJ [K02413]
  fliL (AFK25_05715): flagellar protein FliL [K02415]
  AFK25_05740: flagellar biosynthesis protein flip [K02419]
  AFK25_05745: flagellar biosynthesis protein FliQ [K02420]
  AFK25_13145: flagellar protein [K02423]
